A KEGG organism pathway
Organism: Nostoc punctiforme (Prokaryotes > Bacteria > Cyanobacteriota > Nostoc)
Derived from the reference map by orthology, which does not show that the pathway is active here.

Reaction sequence 1 (genes listed for only part of it):
1. Chorismate <=> Isochorismate (R01717, EC 5.4.4.2). Catalysed by menaquinone-specific isochorismate synthase: Npun_F6461.
2. Isochorismate => 2-Succinyl-5-enolpyruvyl-6-hydroxy-3-cyclohexene-1-carboxylate. Isochorismate + 2-Oxoglutarate <=> 2-Succinyl-5-enolpyruvyl-6-hydroxy-3-cyclohexene-1-carboxylate + CO2 (R08165, EC 2.2.1.9). Catalysed by 2-succinyl-5-enolpyruvyl-6-hydroxy-3-cyclohexene-1-carboxylate synthase: Npun_R3970.
3. 2-Succinyl-5-enolpyruvyl-6-hydroxy-3-cyclohexene-1-carboxylate => (1R,6R)-6-Hydroxy-2-succinylcyclohexa-2,4-diene-1-carboxylate. 2-Succinyl-5-enolpyruvyl-6-hydroxy-3-cyclohexene-1-carboxylate <=> (1R,6R)-6-Hydroxy-2-succinylcyclohexa-2,4-diene-1-carboxylate + Pyruvate (R08166, EC 4.2.99.20). Catalysed by 2-succinyl-6-hydroxy-2,4-cyclohexadiene-1-carboxylate synthase: Npun_R0088.
4. (1R,6R)-6-Hydroxy-2-succinylcyclohexa-2,4-diene-1-carboxylate => 2-Succinylbenzoate. 2-Succinylbenzoate + H2O <=> (1R,6R)-6-Hydroxy-2-succinylcyclohexa-2,4-diene-1-carboxylate (R04031, EC 4.2.1.113). Catalysed by o-succinylbenzoate synthase: Npun_R6459.
5. 2-Succinylbenzoate => 2-Succinylbenzoyl-CoA. ATP + 2-Succinylbenzoate + CoA <=> AMP + Diphosphate + 2-Succinylbenzoyl-CoA (R04030, EC 6.2.1.26). Catalysed by o-succinylbenzoate---CoA ligase: Npun_R6458.
6. 2-Succinylbenzoyl-CoA <=> 1,4-Dihydroxy-2-naphthoyl-CoA. 2-Succinylbenzoyl-CoA <=> 1,4-Dihydroxy-2-naphthoyl-CoA + H2O (R07263, EC 4.1.3.36). Catalysed by naphthoate synthase: Npun_R3968.
7. 1,4-Dihydroxy-2-naphthoyl-CoA => 1,4-Dihydroxy-2-naphthoate. 1,4-Dihydroxy-2-naphthoyl-CoA + H2O <=> 1,4-Dihydroxy-2-naphthoate + CoA (R07262, EC 3.1.2.28). Catalysed by 1,4-dihydroxy-2-naphthoyl-CoA hydrolase: Npun_F6457.
8. 1,4-Dihydroxy-2-naphthoate => 2-Carboxy-1,4-naphthoquinone. Reaction R12254. No gene is listed for this step.
9. 2-Carboxy-1,4-naphthoquinone + Phytyl diphosphate => 2-Phytyl-1,4-naphthoquinone. Phytyl diphosphate + 2-Carboxy-1,4-naphthoquinone <=> 2-Phytyl-1,4-naphthoquinone + Diphosphate + CO2 (R12255, EC 2.5.1.130). Catalysed by 2-carboxy-1,4-naphthoquinone phytyltransferase: Npun_R6460.
10. 2-Phytyl-1,4-naphthoquinone => Demethylphylloquinol. 2-Phytyl-1,4-naphthoquinone + NADPH + H+ <=> Demethylphylloquinol + NADP+ (R11061, EC 1.6.5.12). Catalysed by demethylphylloquinone reductase: Npun_R1623.
11. Demethylphylloquinol => Phylloquinol. Demethylphylloquinol + S-Adenosyl-L-methionine <=> Phylloquinol + S-Adenosyl-L-homocysteine (R04994, EC 2.1.1.329). Catalysed by demethylphylloquinol methyltransferase: Npun_R4434.

Reaction sequence 2 (genes listed for only part of it):
1. Phytyl diphosphate + Homogentisate => 2-Methyl-6-phytylquinol. Phytyl diphosphate + Homogentisate <=> 2-Methyl-6-phytylquinol + Diphosphate + CO2 (R07500, EC 2.5.1.115). Catalysed by homogentisate phytyltransferase / homogentisate geranylgeranyltransferase: Npun_R1870.
2. 2-Methyl-6-phytylquinol => 2,3-Dimethyl-5-phytylquinol. Reaction R07501. No gene is listed for this step.
3. 2,3-Dimethyl-5-phytylquinol <=> gamma-Tocopherol (R07502, EC 5.5.1.24). Catalysed by tocopherol cyclase: Npun_R0149.
4. gamma-Tocopherol => alpha-Tocopherol. S-Adenosyl-L-methionine + gamma-Tocopherol <=> S-Adenosyl-L-homocysteine + alpha-Tocopherol (R07236, EC 2.1.1.95). Catalysed by tocopherol O-methyltransferase: Npun_R6023.
5. From the product of step 1: 2-Methyl-6-phytylquinol <=> delta-Tocopherol (R07503, EC 5.5.1.24). Catalysed by tocopherol cyclase: Npun_R0149.
6. delta-Tocopherol => beta-Tocopherol. delta-Tocopherol + S-Adenosyl-L-methionine <=> beta-Tocopherol + S-Adenosyl-L-homocysteine (R07504, EC 2.1.1.95). Catalysed by tocopherol O-methyltransferase: Npun_R6023.
7. From the substrate of step 1: Geranylgeranyl diphosphate + Homogentisate => 6-Geranylgeranyl-2-methylbenzene-1,4-diol. Geranylgeranyl diphosphate + Homogentisate <=> Diphosphate + 6-Geranylgeranyl-2-methylbenzene-1,4-diol + CO2 (R10708, EC 2.5.1.116). Catalysed by homogentisate phytyltransferase / homogentisate geranylgeranyltransferase: Npun_R1870.
8. 6-Geranylgeranyl-2-methylbenzene-1,4-diol => 6-Geranylgeranyl-2,3-dimethylbenzene-1,4-diol. Reaction R10710. No gene is listed for this step.
9. 6-Geranylgeranyl-2,3-dimethylbenzene-1,4-diol => gamma-Tocotrienol. gamma-Tocotrienol <=> 6-Geranylgeranyl-2,3-dimethylbenzene-1,4-diol (R10624, EC 5.5.1.24). Catalysed by tocopherol cyclase: Npun_R0149.
10. gamma-Tocotrienol => alpha-Tocotrienol. S-Adenosyl-L-methionine + gamma-Tocotrienol <=> S-Adenosyl-L-homocysteine + alpha-Tocotrienol (R10491, EC 2.1.1.95). Catalysed by tocopherol O-methyltransferase: Npun_R6023.
11. From the product of step 7: 6-Geranylgeranyl-2-methylbenzene-1,4-diol => delta-Tocotrienol. delta-Tocotrienol <=> 6-Geranylgeranyl-2-methylbenzene-1,4-diol (R10623, EC 5.5.1.24). Catalysed by tocopherol cyclase: Npun_R0149.
12. delta-Tocotrienol => beta-Tocotrienol. S-Adenosyl-L-methionine + delta-Tocotrienol <=> S-Adenosyl-L-homocysteine + beta-Tocotrienol (R10492, EC 2.1.1.95). Catalysed by tocopherol O-methyltransferase: Npun_R6023.

Further reactions:
4-Hydroxybenzoate + all-trans-Polyprenyl diphosphate => 4-Hydroxy-3-polyprenylbenzoate. all-trans-Polyprenyl diphosphate + 4-Hydroxybenzoate <=> 4-Hydroxy-3-polyprenylbenzoate + Diphosphate (R05000, EC 2.5.1.39). Catalysed by 4-hydroxybenzoate polyprenyltransferase: Npun_F4666.
Chorismate <=> 4-Hydroxybenzoate. 4-Hydroxybenzoate + Pyruvate <=> Chorismate (R01302, EC 4.1.3.40). Catalysed by chorismate lyase: Npun_F5952.
4-Hydroxy-3-polyprenylbenzoate => 2-Polyprenylphenol. 2-Polyprenylphenol + CO2 <=> 4-Hydroxy-3-polyprenylbenzoate (R04985, EC 4.1.1.98). Catalysed by 4-hydroxy-3-polyprenylbenzoate decarboxylase: Npun_R1828; flavin prenyltransferase: Npun_F6223.
2-Polyprenyl-6-methoxyphenol => 2-Methoxy-6-all-trans-polyprenyl-1,4-benzoquinol. 2-Polyprenyl-6-methoxyphenol + Oxygen <=> 2-Methoxy-6-all-trans-polyprenyl-1,4-benzoquinol + H2O (R12658, EC 1.14.13.-). Catalysed by 2-octaprenyl-6-methoxyphenol hydroxylase: Npun_R5650.
Phylloquinone => Phylloquinol. Phylloquinone + NADH + H+ <=> Phylloquinol + NAD+ (R03816, EC 1.6.5.2). Catalysed by NAD(P)H dehydrogenase (quinone): Npun_F3137.
Menaquinone => Menaquinol. Menaquinone + H+ + NADH <=> Menaquinol + NAD+ (R02964, EC 1.6.5.2). Catalysed by NAD(P)H dehydrogenase (quinone): Npun_F3137.
3-(4-Hydroxyphenyl)pyruvate => Homogentisate. 3-(4-Hydroxyphenyl)pyruvate + Oxygen <=> Homogentisate + CO2 (R02521, EC 1.13.11.27). Catalysed by 4-hydroxyphenylpyruvate dioxygenase: Npun_R4104.
2-Polyprenyl-6-methoxyphenol + Oxygen <=> 2-Polyprenyl-6-methoxy-1,4-benzoquinone + H2O (R08773, EC 1.14.13.-). Catalysed by 2-octaprenyl-6-methoxyphenol hydroxylase: Npun_R5650.

This pathway is Ubiquinone and other terpenoid-quinone biosynthesis - Nostoc punctiforme.
KEGG pathway npu00130
Class: Metabolism > Metabolism of cofactors and vitamins

Ubiquinone (UQ), also called coenzyme Q, and plastoquinone (PQ) are electron carriers in oxidative phosphorylation and photosynthesis, respectively. The quinoid nucleus of ubiquinone is derived from the shikimate pathway; 4-hydroxybenzoate is directly formed from chorismate in bacteria, while it can be formed from either chorismate or tyrosine in yeast. The following biosynthesis of terpenoid moiety involves reactions of prenylation, decarboxylation, and three hydroxylations alternating with three methylations. The order of these reactions are somewhat different between bacteria and yeast. Phylloquinone (vitamin K1), menaquinone (vitamin K2), and tocopherol (vitamin E) are fat-soluble vitamins. Phylloquinone is a compound present in all photosynthetic plants serving as a cofactor for photosystem I-mediated electron transport. Menaquinone is an obligatory component of the electron-transfer pathway in bacteria.

Modules complete in this genome:
Phylloquinone biosynthesis, chorismate (+ phytyl-PP) => phylloquinol (M00932)
